RNA degradation - Thermoanaerobacter kivui
KEGG pathway tki03018
Organism: Thermoanaerobacter kivui (Prokaryotes > Bacteria > Clostridia > Thermoanaerobacter)
Projected from a reference pathway through KEGG orthologs, so not all of it need apply to this organism.
Class: Genetic Information Processing > Folding, sorting and degradation

Genes
- eno (TKV_c16300): enolase Eno [K01689; EC 4.2.1.11]
- pnp (TKV_c13040): polyribonucleotide nucleotidyltransferase Pnp [K00962; EC 2.7.7.8]
- rnr (TKV_c10180): ribonuclease R [K12573; EC 3.1.13.1]
- rho (TKV_c01440): transcription termination factor Rho [K03628]
- rny (TKV_c12900): ribonuclease Y [K18682; EC 3.1.-.-]
- rnjA (TKV_c11660): ribonuclease J 1 [K12574; EC 3.1.-.-]
- pfkA (TKV_c16900): 6-phosphofructokinase PfkA [K00850; EC 2.7.1.11]
- dnaK1 (TKV_c09910): chaperone protein DnaK [K04043]
- dnaK2 (TKV_c18240): chaperone protein DnaK [K04043]
- groL (TKV_c05620): 60 kDa chaperonin [K04077; EC 5.6.1.7]
- TKV_c10640: RNA chaperone Hfq [K03666]
- hfq (TKV_c12770): RNA-binding protein Hfq [K03666]
- TKV_c01110: putative domain-containing HDIG [K00970; EC 2.7.7.19]
